Pyridoxal 5'-phosphate biosynthesis in Fusobacterium ulcerans 12-1B

Class: Cofactor biosynthesis. Proteins placed by automatic annotation (unreviewed entries).

Member: pyridoxal 5'-phosphate synthase (glutamine hydrolyzing) (EC 4.3.3.6). Genes: pdxS (HMPREF0402_02202, H1PUT0)
  aldehydo-D-ribose 5-phosphate + D-glyceraldehyde 3-phosphate + L-glutamine = pyridoxal 5'-phosphate + L-glutamate + phosphate + 3 H2O + H(+) [RHEA:31507]
Member: pyridoxal 5'-phosphate synthase (glutamine hydrolyzing) (EC 4.3.3.6); glutaminase (EC 3.5.1.2). Genes: pdxT (HMPREF0402_02203, H1PUT1)
  aldehydo-D-ribose 5-phosphate + D-glyceraldehyde 3-phosphate + L-glutamine = pyridoxal 5'-phosphate + L-glutamate + phosphate + 3 H2O + H(+) [RHEA:31507]
  L-glutamine + H2O = L-glutamate + NH4(+) [RHEA:15889]
